Cell Envelope Biosynthesis in Jannaschia pohangensis DSM 19073
Subsystem of EMBL GEMs Jannaschia pohangensis DSM 19073, a genome-scale metabolic model of Jannaschia pohangensis DSM 19073. It holds 122 reactions and 45 genes.
The model file names no subsystems; reactions are grouped by the subsystem or pathway that their identifiers have in BiGG, VMH, KEGG or MetaCyc, so a group may be only a fragment of its pathway.

reaction | equation | compartment | EC | gene rule | PMID
3-oxoacyl-[acyl-carrier-protein] reductase (n-C4:0) | Acetoacetyl-ACP + H+ + NADPH ⇌ (3R)-3-Hydroxyacyl-[acyl-carrier protein] + NADP+ | cytosol | 1.1.1.100 | WP_092776866.1 or WP_092777174.1 or WP_092777283.1 or WP_092780773.1 | -
3-hydroxyacyl-[acyl-carrier-protein] dehydratase (n-C4:0) | (3R)-3-Hydroxyacyl-[acyl-carrier protein] → But-2-enoyl-[acyl-carrier protein] + H2O | cytosol | 4.2.1.58 | WP_092776510.1 or WP_092779979.1 | -
Enoyl-[acyl-carrier-protein] reductase (NADH) (n-C4:0) | But-2-enoyl-[acyl-carrier protein] + H+ + NADH → Butyryl-ACP (n-C4:0ACP) + NAD+ | cytosol | 2.3.1.- | WP_092776465.1 | -
3-oxoacyl-[acyl-carrier-protein] synthase (n-C6:0) | Butyryl-ACP (n-C4:0ACP) + H+ + Malonyl-[acyl-carrier protein] → 3-Oxohexanoyl-[acyl-carrier protein] + Acyl carrier protein + CO2 | cytosol | 2.3.1.86 | WP_092776186.1 or WP_092778699.1 or WP_092780584.1 or WP_092782790.1 | -
3-oxoacyl-[acyl-carrier-protein] reductase (n-C6:0) | 3-Oxohexanoyl-[acyl-carrier protein] + H+ + NADPH ⇌ (R)-3-Hydroxyhexanoyl-[acyl-carrier protein] + NADP+ | cytosol | 2.3.1.86 | WP_092776866.1 or WP_092777174.1 or WP_092777283.1 or WP_092780773.1 | -
3-hydroxyacyl-[acyl-carrier-protein] dehydratase (n-C6:0) | (R)-3-Hydroxyhexanoyl-[acyl-carrier protein] → H2O + Trans-Hex-2-enoyl-[acyl-carrier protein] | cytosol | 4.2.1.59 | WP_092776510.1 or WP_092779979.1 | -
Enoyl-[acyl-carrier-protein] reductase (NADH) (n-C6:0) | H+ + NADH + Trans-Hex-2-enoyl-[acyl-carrier protein] → Hexanoyl-ACP (n-C6:0ACP) + NAD+ | cytosol | 2.3.1.- | WP_092776465.1 | -
3-oxoacyl-[acyl-carrier-protein] synthase (n-C8:0) | H+ + Hexanoyl-ACP (n-C6:0ACP) + Malonyl-[acyl-carrier protein] → 3-Oxooctanoyl-[acyl-carrier protein] + Acyl carrier protein + CO2 | cytosol | 2.3.1.86 | WP_092776186.1 or WP_092778699.1 or WP_092780584.1 or WP_092782790.1 | -
3-oxoacyl-[acyl-carrier-protein] reductase (n-C8:0) | 3-Oxooctanoyl-[acyl-carrier protein] + H+ + NADPH ⇌ (R)-3-Hydroxyoctanoyl-[acyl-carrier protein] + NADP+ | cytosol | 2.3.1.86 | WP_092776866.1 or WP_092777174.1 or WP_092777283.1 or WP_092780773.1 | -
3-hydroxyacyl-[acyl-carrier-protein] dehydratase (n-C8:0) | (R)-3-Hydroxyoctanoyl-[acyl-carrier protein] → H2O + Trans-Oct-2-enoyl-[acyl-carrier protein] | cytosol | 4.2.1.59 | WP_092776510.1 or WP_092779979.1 | -
Enoyl-[acyl-carrier-protein] reductase (NADH) (n-C8:0) | H+ + NADH + Trans-Oct-2-enoyl-[acyl-carrier protein] → NAD+ + Octanoyl-ACP (n-C8:0ACP) | cytosol | 2.3.1.- | WP_092776465.1 | -
3-oxoacyl-[acyl-carrier-protein] synthase (n-C10:0) | H+ + Malonyl-[acyl-carrier protein] + Octanoyl-ACP (n-C8:0ACP) → 3-Oxodecanoyl-[acyl-carrier protein] + Acyl carrier protein + CO2 | cytosol | 2.3.1.86 | WP_092776186.1 or WP_092778699.1 or WP_092780584.1 or WP_092782790.1 | -
3-oxoacyl-[acyl-carrier-protein] reductase (n-C10:0) | 3-Oxodecanoyl-[acyl-carrier protein] + H+ + NADPH ⇌ (R)-3-Hydroxydecanoyl-[acyl-carrier protein] + NADP+ | cytosol | 2.3.1.86 | WP_092776866.1 or WP_092777174.1 or WP_092777283.1 or WP_092780773.1 | -
3-hydroxyacyl-[acyl-carrier-protein] dehydratase (n-C10:0) | (R)-3-Hydroxydecanoyl-[acyl-carrier protein] → H2O + Trans-Dec-2-enoyl-[acyl-carrier protein] | cytosol | 4.2.1.59 | WP_092776510.1 or WP_092779979.1 | -
Enoyl-[acyl-carrier-protein] reductase (NADH) (n-C10:0) | H+ + NADH + Trans-Dec-2-enoyl-[acyl-carrier protein] → Decanoyl-ACP (n-C10:0ACP) + NAD+ | cytosol | 2.3.1.- | WP_092776465.1 | -
3-oxoacyl-[acyl-carrier-protein] synthase (n-C12:0) | Decanoyl-ACP (n-C10:0ACP) + H+ + Malonyl-[acyl-carrier protein] → 3-Oxododecanoyl-[acyl-carrier protein] + Acyl carrier protein + CO2 | cytosol | 2.3.1.86 | WP_092776186.1 or WP_092778699.1 or WP_092780584.1 or WP_092782790.1 | -
3-oxoacyl-[acyl-carrier-protein] reductase (n-C12:0) | 3-Oxododecanoyl-[acyl-carrier protein] + H+ + NADPH ⇌ (R)-3-Hydroxydodecanoyl-[acyl-carrier protein] + NADP+ | cytosol | 2.3.1.86 | WP_092776866.1 or WP_092777174.1 or WP_092777283.1 or WP_092780773.1 | -
3-hydroxyacyl-[acyl-carrier-protein] dehydratase (n-C12:0) | (R)-3-Hydroxydodecanoyl-[acyl-carrier protein] → H2O + Trans-Dodec-2-enoyl-[acyl-carrier protein] | cytosol | 4.2.1.59 | WP_092776510.1 or WP_092779979.1 | -
Enoyl-[acyl-carrier-protein] reductase (NADH) (n-C12:0) | H+ + NADH + Trans-Dodec-2-enoyl-[acyl-carrier protein] → Dodecanoyl-ACP (n-C12:0ACP) + NAD+ | cytosol | 2.3.1.- | WP_092776465.1 | -
3-oxoacyl-[acyl-carrier-protein] synthase (n-C14:0) | Dodecanoyl-ACP (n-C12:0ACP) + H+ + Malonyl-[acyl-carrier protein] → 3-Oxotetradecanoyl-[acyl-carrier protein] + Acyl carrier protein + CO2 | cytosol | 2.3.1.86 | WP_092776186.1 or WP_092778699.1 or WP_092780584.1 or WP_092782790.1 | -
3-oxoacyl-[acyl-carrier-protein] reductase (n-C14:0) | 3-Oxotetradecanoyl-[acyl-carrier protein] + H+ + NADPH ⇌ (R)-3-Hydroxytetradecanoyl-[acyl-carrier protein] + NADP+ | cytosol | 2.3.1.86 | WP_092776866.1 or WP_092777174.1 or WP_092777283.1 or WP_092780773.1 | -
3-hydroxyacyl-[acyl-carrier-protein] dehydratase (n-C14:0) | (R)-3-Hydroxytetradecanoyl-[acyl-carrier protein] → H2O + Trans-Tetradec-2-enoyl-[acyl-carrier protein] | cytosol | 4.2.1.59 | WP_092776510.1 or WP_092779979.1 | -
Enoyl-[acyl-carrier-protein] reductase (NADH) (n-C14:0) | H+ + NADH + Trans-Tetradec-2-enoyl-[acyl-carrier protein] → Myristoyl-ACP (n-C14:0ACP) + NAD+ | cytosol | 2.3.1.- | WP_092776465.1 | -
3-oxoacyl-[acyl-carrier-protein] synthase (n-C16:0) | H+ + Malonyl-[acyl-carrier protein] + Myristoyl-ACP (n-C14:0ACP) → 3-Oxohexadecanoyl-[acyl-carrier protein] + Acyl carrier protein + CO2 | cytosol | 2.3.1.86 | WP_092776186.1 or WP_092778699.1 or WP_092780584.1 or WP_092782790.1 | -
3-oxoacyl-[acyl-carrier-protein] reductase (n-C16:0) | 3-Oxohexadecanoyl-[acyl-carrier protein] + H+ + NADPH ⇌ R-3-hydroxypalmitoyl-[acyl-carrier protein] + NADP+ | cytosol | 2.3.1.86 | WP_092776866.1 or WP_092777174.1 or WP_092777283.1 or WP_092780773.1 | -
3-hydroxyacyl-[acyl-carrier-protein] dehydratase (n-C16:0) | R-3-hydroxypalmitoyl-[acyl-carrier protein] → H2O + Trans-Hexadec-2-enoyl-[acyl-carrier protein] | cytosol | 4.2.1.59 | WP_092776510.1 or WP_092779979.1 | -
Enoyl-[acyl-carrier-protein] reductase (NADH) (n-C16:0) | H+ + NADH + Trans-Hexadec-2-enoyl-[acyl-carrier protein] → NAD+ + Palmitoyl-ACP (n-C16:0ACP) | cytosol | 1.3.1.9 | WP_092776465.1 | -
3-oxoacyl-[acyl-carrier-protein] synthase (n-C18:0) | H+ + Malonyl-[acyl-carrier protein] + Palmitoyl-ACP (n-C16:0ACP) → 3-Oxooctadecanoyl-[acyl-carrier protein] + Acyl carrier protein + CO2 | cytosol | 2.3.1.41 | WP_092776186.1 or WP_092778699.1 or WP_092780584.1 or WP_092782790.1 | -
3-oxoacyl-[acyl-carrier-protein] reductase (n-C18:0) | 3-Oxooctadecanoyl-[acyl-carrier protein] + H+ + NADPH ⇌ (R)-3-Hydroxyoctadecanoyl-[acyl-carrier protein] + NADP+ | cytosol | 1.1.1.100 | WP_092776866.1 or WP_092777174.1 or WP_092777283.1 or WP_092780773.1 | -
3-hydroxyacyl-[acyl-carrier-protein] dehydratase (n-C18:0) | (R)-3-Hydroxyoctadecanoyl-[acyl-carrier protein] → H2O + Trans-octadec-2-enoyl-[acyl-carrier protein] | cytosol | 4.2.1.61 | WP_092776510.1 or WP_092779979.1 | -
Enoyl-[acyl-carrier-protein] reductase (NADH) (n-C18:0) | H+ + NADH + Trans-octadec-2-enoyl-[acyl-carrier protein] → NAD+ + Octadecanoyl-ACP (n-C18:0ACP) | cytosol | 1.3.1.9 | WP_092776465.1 | -
Enoyl-[acyl-carrier-protein] reductase (NADPH) (n-C18:0) | H+ + NADPH + Trans-octadec-2-enoyl-[acyl-carrier protein] → NADP+ + Octadecanoyl-ACP (n-C18:0ACP) | cytosol | 1.3.1.10 | WP_092776465.1 or WP_092779977.1 | -
Acyl-[acyl-carrier-protein] synthetase (n-C14:0) | Acyl carrier protein + ATP + Tetradecanoate (n-C14:0) → AMP + Myristoyl-ACP (n-C14:0ACP) + Diphosphate | cytosol | 6.2.1.20 | WP_092783037.1 or WP_092783502.1 | -
Acyl-[acyl-carrier-protein] synthetase  (n-C14:1) | Acyl carrier protein + ATP + Tetradecenoate (n-C14:1) → AMP + Diphosphate + Cis-tetradec-7-enoyl-[acyl-carrier protein] (n-C14:1) | cytosol | 6.2.1.20 | WP_092783037.1 or WP_092783502.1 | -
3-oxoacyl-[acyl-carrier-protein] synthase (n-C16:1) | H+ + Malonyl-[acyl-carrier protein] + Cis-tetradec-7-enoyl-[acyl-carrier protein] (n-C14:1) → 3-oxo-cis-palm-9-eoyl-[acyl-carrier protein] + Acyl carrier protein + CO2 | cytosol | 2.3.1.41 | WP_092776186.1 or WP_092778699.1 or WP_092780584.1 or WP_092782790.1 | -
3-oxoacyl-[acyl-carrier-protein] reductase (n-C16:1) | 3-oxo-cis-palm-9-eoyl-[acyl-carrier protein] + H+ + NADPH → (R)-3-hydroxy-cis-palm-9-eoyl-[acyl-carrier protein] + NADP+ | cytosol | 1.1.1.100 | WP_092776866.1 or WP_092777174.1 or WP_092777283.1 or WP_092780773.1 | -
3-hydroxyacyl-[acyl-carrier-protein] dehydratase (n-C16:1) | (R)-3-hydroxy-cis-palm-9-eoyl-[acyl-carrier protein] → H2O + Trans-3-cis-9-palmitoleoyl-[acyl-carrier protein] | cytosol | 4.2.1.61 | WP_092776510.1 or WP_092779979.1 | -
Enoyl-[acyl-carrier-protein] reductase (NADH) (n-C16:1) | H+ + NADH + Trans-3-cis-9-palmitoleoyl-[acyl-carrier protein] → Cis-hexadec-9-enoyl-[acyl-carrier protein] (n-C16:1) + NAD+ | cytosol | 1.3.1.9 | WP_092776465.1 | -
3-oxoacyl-[acyl-carrier-protein] synthase (n-C18:1) | H+ + Cis-hexadec-9-enoyl-[acyl-carrier protein] (n-C16:1) + Malonyl-[acyl-carrier protein] → 3-oxo-cis-vacc-11-enoyl-[acyl-carrier protein] + Acyl carrier protein + CO2 | cytosol | 2.3.1.179 | WP_092776186.1 or WP_092778699.1 or WP_092780584.1 or WP_092782790.1 | -
3-oxoacyl-[acyl-carrier-protein] reductase (n-C18:1) | 3-oxo-cis-vacc-11-enoyl-[acyl-carrier protein] + H+ + NADPH → (R)-3-hydroxy-cis-vacc-11-enoyl-[acyl-carrier protein] + NADP+ | cytosol | 1.1.1.100 | WP_092776866.1 or WP_092777174.1 or WP_092777283.1 or WP_092780773.1 | -
3-hydroxyacyl-[acyl-carrier-protein] dehydratase (n-C18:1) | (R)-3-hydroxy-cis-vacc-11-enoyl-[acyl-carrier protein] → H2O + Trans-3-cis-11-vacceoyl-[acyl-carrier protein] | cytosol | 4.2.1.61 | WP_092776510.1 or WP_092779979.1 | -
Enoyl-[acyl-carrier-protein] reductase (NADH) (n-C18:1) | H+ + NADH + Trans-3-cis-11-vacceoyl-[acyl-carrier protein] → NAD+ + Cis-octadec-11-enoyl-[acyl-carrier protein] (n-C18:1) | cytosol | 1.3.1.9 | WP_092776465.1 | -
Enoyl-[acyl-carrier-protein] reductase (NADPH) (n-C18:1) | H+ + NADPH + Trans-3-cis-11-vacceoyl-[acyl-carrier protein] → NADP+ + Cis-octadec-11-enoyl-[acyl-carrier protein] (n-C18:1) | cytosol | 1.3.1.10 | WP_092776465.1 or WP_092779977.1 | -
Acyl-[acyl-carrier-protein] synthetase  (n-C16:0) | Acyl carrier protein + ATP + Hexadecanoate (n-C16:0) → AMP + Palmitoyl-ACP (n-C16:0ACP) + Diphosphate | cytosol | 6.2.1.20 | WP_092783037.1 or WP_092783502.1 | -
Acyl-[acyl-carrier-protein] synthetase  (n-C16:1) | Acyl carrier protein + ATP + Hexadecenoate (n-C16:1) → AMP + Cis-hexadec-9-enoyl-[acyl-carrier protein] (n-C16:1) + Diphosphate | cytosol | - | WP_092783037.1 or WP_092783502.1 | -
Acyl-[acyl-carrier-protein] synthetase  (n-C18:1) | Acyl carrier protein + ATP + Octadecenoate (n-C18:1) → AMP + Cis-octadec-11-enoyl-[acyl-carrier protein] (n-C18:1) + Diphosphate | cytosol | - | WP_092783037.1 or WP_092783502.1 | -
Acyl-[acyl-carrier-protein] synthetase  (n-C18:0) | Acyl carrier protein + ATP + Octadecanoate (n-C18:0) → AMP + Octadecanoyl-ACP (n-C18:0ACP) + Diphosphate | cytosol | 6.2.1.20 | WP_092783037.1 or WP_092783502.1 | -
Acyl-[acyl-carrier-protein] synthetase  (n-C12:0) | Acyl carrier protein + ATP + Dodecanoate (n-C12:0) → AMP + Dodecanoyl-ACP (n-C12:0ACP) + Diphosphate | cytosol | 6.2.1. | WP_092783037.1 or WP_092783502.1 | -
Acyl-[acyl-carrier-protein] synthetase  (n-C10:0) | Acyl carrier protein + ATP + Decanoate (n-C10:0) → AMP + Decanoyl-ACP (n-C10:0ACP) + Diphosphate | cytosol | 6.2.1.20 | WP_092783037.1 or WP_092783502.1 | -
Fatty-acyl-ACP hydrolase | Decanoyl-ACP (n-C10:0ACP) + H2O → Acyl carrier protein + Decanoate (n-C10:0) + H+ | cytosol | 3.1.2.21 | - | -
Acyl-[acyl-carrier-protein] synthetase  (n-C8:0) | Acyl carrier protein + ATP + Octanoate (n-C8:0) → AMP + Octanoyl-ACP (n-C8:0ACP) + Diphosphate | cytosol | 6.2.1. | WP_092783037.1 or WP_092783502.1 | -
Fatty-acyl-ACP hydrolase | H2O + Octanoyl-ACP (n-C8:0ACP) → Acyl carrier protein + H+ + Octanoate (n-C8:0) | cytosol | 3.1.2.21 | - | -
Enoyl-[acyl-carrier-protein] reductase (NADPH) (n-C16:1) | H+ + NADPH + Trans-3-cis-9-palmitoleoyl-[acyl-carrier protein] → Cis-hexadec-9-enoyl-[acyl-carrier protein] (n-C16:1) + NADP+ | cytosol | 1.3.1.10 | WP_092776465.1 or WP_092779977.1 | -
Enoyl-[acyl-carrier-protein] reductase (NADPH) (n-C16:0) | H+ + NADPH + Trans-Hexadec-2-enoyl-[acyl-carrier protein] → NADP+ + Palmitoyl-ACP (n-C16:0ACP) | cytosol | 1.3.1.10 | WP_092776465.1 or WP_092779977.1 | -
Enoyl-[acyl-carrier-protein] reductase (NADPH) (n-C14:0) | H+ + NADPH + Trans-Tetradec-2-enoyl-[acyl-carrier protein] → Myristoyl-ACP (n-C14:0ACP) + NADP+ | cytosol | 2.3.1.86 | WP_092776465.1 or WP_092779977.1 | -
Enoyl-[acyl-carrier-protein] reductase (NADPH) (n-C12:0) | H+ + NADPH + Trans-Dodec-2-enoyl-[acyl-carrier protein] → Dodecanoyl-ACP (n-C12:0ACP) + NADP+ | cytosol | 2.3.1.86 | WP_092776465.1 or WP_092779977.1 | -
Enoyl-[acyl-carrier-protein] reductase (NADPH) (n-C10:0) | H+ + NADPH + Trans-Dec-2-enoyl-[acyl-carrier protein] → Decanoyl-ACP (n-C10:0ACP) + NADP+ | cytosol | 2.3.1.86 | WP_092776465.1 or WP_092779977.1 | -
Trans-2-decenoyl-ACP isomerase | Trans-Dec-2-enoyl-[acyl-carrier protein] ⇌ Cis-dec-3-enoyl-[acyl-carrier protein] (n-C10:1) | cytosol | - | WP_092776510.1 or WP_092779979.1 | -
3-oxoacyl-[acyl-carrier-protein] synthase (n-C12:1) | Cis-dec-3-enoyl-[acyl-carrier protein] (n-C10:1) + H+ + Malonyl-[acyl-carrier protein] → 3-oxo-cis-dodec-5-enoyl-[acyl-carrier protein] + Acyl carrier protein + CO2 | cytosol | 2.3.1.41 | WP_092776186.1 or WP_092778699.1 or WP_092780584.1 or WP_092782790.1 | -
3-oxoacyl-[acyl-carrier-protein] reductase (n-C12:1) | 3-oxo-cis-dodec-5-enoyl-[acyl-carrier protein] + H+ + NADPH → (R)-3-hydroxy-cis-dodec-5-enoyl-[acyl-carrier protein] + NADP+ | cytosol | 1.1.1.100 | WP_092776866.1 or WP_092777174.1 or WP_092777283.1 or WP_092780773.1 | -
3-hydroxyacyl-[acyl-carrier-protein] dehydratase (n-C12:1) | (R)-3-hydroxy-cis-dodec-5-enoyl-[acyl-carrier protein] → H2O + Trans-3-cis-5-dodecenoyl-[acyl-carrier protein] | cytosol | 4.2.1.61 | WP_092776510.1 or WP_092779979.1 | -
Enoyl-[acyl-carrier-protein] reductase (NADH) (n-C12:1) | H+ + NADH + Trans-3-cis-5-dodecenoyl-[acyl-carrier protein] → Cis-dodec-5-enoyl-[acyl-carrier protein] (n-C12:1) + NAD+ | cytosol | 1.3.1.9 | WP_092776465.1 | -
3-oxoacyl-[acyl-carrier-protein] synthase (n-C14:1) | Cis-dodec-5-enoyl-[acyl-carrier protein] (n-C12:1) + H+ + Malonyl-[acyl-carrier protein] → 3-oxo-cis-myristol-7-eoyl-[acyl-carrier protein] + Acyl carrier protein + CO2 | cytosol | 2.3.1.41 | WP_092776186.1 or WP_092778699.1 or WP_092780584.1 or WP_092782790.1 | -
3-oxoacyl-[acyl-carrier-protein] reductase (n-C14:1) | 3-oxo-cis-myristol-7-eoyl-[acyl-carrier protein] + H+ + NADPH → (R)-3-hydroxy-cis-myristol-7-eoyl-[acyl-carrier protein] + NADP+ | cytosol | 1.1.1.100 | WP_092776866.1 or WP_092777174.1 or WP_092777283.1 or WP_092780773.1 | -
3-hydroxyacyl-[acyl-carrier-protein] dehydratase (n-C14:1) | (R)-3-hydroxy-cis-myristol-7-eoyl-[acyl-carrier protein] → H2O + Trans-3-cis-7-myristoleoyl-[acyl-carrier protein] | cytosol | 4.2.1.61 | WP_092776510.1 or WP_092779979.1 | -
Enoyl-[acyl-carrier-protein] reductase (NADH) (n-C14:1) | H+ + NADH + Trans-3-cis-7-myristoleoyl-[acyl-carrier protein] → NAD+ + Cis-tetradec-7-enoyl-[acyl-carrier protein] (n-C14:1) | cytosol | 1.3.1.9 | WP_092776465.1 | -
Enoyl-[acyl-carrier-protein] reductase (NADPH) (n-C14:1) | H+ + NADPH + Trans-3-cis-7-myristoleoyl-[acyl-carrier protein] → NADP+ + Cis-tetradec-7-enoyl-[acyl-carrier protein] (n-C14:1) | cytosol | 1.3.1.10 | WP_092776465.1 or WP_092779977.1 | -
Enoyl-[acyl-carrier-protein] reductase (NADPH) (n-C12:1) | H+ + NADPH + Trans-3-cis-5-dodecenoyl-[acyl-carrier protein] → Cis-dodec-5-enoyl-[acyl-carrier protein] (n-C12:1) + NADP+ | cytosol | 1.3.1.10 | WP_092776465.1 or WP_092779977.1 | -
Enoyl-[acyl-carrier-protein] reductase (NADPH) (n-C8:0) | H+ + NADPH + Trans-Oct-2-enoyl-[acyl-carrier protein] → NADP+ + Octanoyl-ACP (n-C8:0ACP) | cytosol | 2.3.1.86 | WP_092776465.1 or WP_092779977.1 | -
Enoyl-[acyl-carrier-protein] reductase (NADPH) (n-C6:0) | H+ + NADPH + Trans-Hex-2-enoyl-[acyl-carrier protein] → Hexanoyl-ACP (n-C6:0ACP) + NADP+ | cytosol | 2.3.1.86 | WP_092776465.1 or WP_092779977.1 | -
Enoyl-[acyl-carrier-protein] reductase (NADPH) (n-C4:0) | But-2-enoyl-[acyl-carrier protein] + H+ + NADPH → Butyryl-ACP (n-C4:0ACP) + NADP+ | cytosol | 2.3.1.86 | WP_092776465.1 or WP_092779977.1 | -
D-alanine-D-alanine ligase (reversible) | 2 D-Alanine + ATP ⇌ ADP + D-Alanyl-D-alanine + H+ + Phosphate | cytosol | 6.3.2.4 | WP_092782617.1 | -
UDP-N-acetylmuramoyl-L-alanyl-D-glutamyl-meso-2,6-diaminopimeloyl-D-alanyl-D-alanine synthetase | D-Alanyl-D-alanine + ATP + UDP-N-acetylmuramoyl-L-alanyl-D-gamma-glutamyl-meso-2,6-diaminopimelate → ADP + H+ + Phosphate + UDP-N-acetylmuramoyl-L-alanyl-D-glutamyl-meso-2,6-diaminopimeloyl-D-alanyl-D-alanine | cytosol | 6.3.2.10 | WP_092777927.1 | -
Phospho-N-acetylmuramoyl-pentapeptide-transferase (meso-2,6-diaminopimelate) | Undecaprenyl phosphate + UDP-N-acetylmuramoyl-L-alanyl-D-glutamyl-meso-2,6-diaminopimeloyl-D-alanyl-D-alanine → Undecaprenyl-diphospho-N-acetylmuramoyl-L-alanyl-D-glutamyl-meso-2,6-diaminopimeloyl-D-alanyl-D-alanine + UMP | cytosol | 2.7.8.13 | WP_092777925.1 | -
UDP-N-acetylglucosamine-N-acetylmuramyl-(pentapeptide)pyrophosphoryl-undecaprenol N-acetylglucosamine transferase | UDP-N-acetyl-D-glucosamine + Undecaprenyl-diphospho-N-acetylmuramoyl-L-alanyl-D-glutamyl-meso-2,6-diaminopimeloyl-D-alanyl-D-alanine → H+ + Undecaprenyl-diphospho-N-acetylmuramoyl-(N-acetylglucosamine)-L-ala-D-glu-meso-2,6-diaminopimeloyl-D-ala-D-ala + UDP | cytosol | 2.4.1.227 | WP_092782602.1 | -
Fatty-acid-CoA ligase (decanoate transport via vectoral Co-A coupling) | ATP [cytosol] + CoA [cytosol] + Decanoate (n-C10:0) [periplasm] + H+ [periplasm] → AMP [cytosol] + Decanoyl-CoA (n-C10:0CoA) [cytosol] + H+ [cytosol] + Diphosphate [cytosol] | several | - | WP_092775803.1 or WP_092778766.1 | -
Fatty-acid-CoA ligase (dodecanoate transport via vectoral Co-A coupling) | ATP [cytosol] + CoA [cytosol] + Dodecanoate (n-C12:0) [periplasm] + H+ [periplasm] → AMP [cytosol] + Dodecanoyl-CoA (n-C12:0CoA) [cytosol] + H+ [cytosol] + Diphosphate [cytosol] | several | - | WP_092775803.1 or WP_092778766.1 | -
Fatty-acid-CoA ligase (tetradecanoate transport via vectoral Co-A coupling) | ATP [cytosol] + CoA [cytosol] + H+ [periplasm] + Tetradecanoate (n-C14:0) [periplasm] → AMP [cytosol] + H+ [cytosol] + Diphosphate [cytosol] + Tetradecanoyl-CoA (n-C14:0CoA) [cytosol] | several | - | WP_092775803.1 or WP_092778766.1 | -
Fatty-acid-CoA ligase (tetradecenoate transport via vectoral Co-A coupling) | ATP [cytosol] + CoA [cytosol] + H+ [periplasm] + Tetradecenoate (n-C14:1) [periplasm] → AMP [cytosol] + H+ [cytosol] + Diphosphate [cytosol] + Tetradecenoyl-CoA (n-C14:1CoA) [cytosol] | several | - | WP_092775803.1 | -
Fatty-acid-CoA ligase (hexadecanoate transport via vectoral Co-A coupling) | ATP [cytosol] + CoA [cytosol] + H+ [periplasm] + Hexadecanoate (n-C16:0) [periplasm] → AMP [cytosol] + H+ [cytosol] + Palmitoyl-CoA (n-C16:0CoA) [cytosol] + Diphosphate [cytosol] | several | - | WP_092775803.1 or WP_092778766.1 | -
Fatty-acid-CoA ligase (hexadecenoate transport via vectoral Co-A coupling) | ATP [cytosol] + CoA [cytosol] + H+ [periplasm] + Hexadecenoate (n-C16:1) [periplasm] → AMP [cytosol] + H+ [cytosol] + Hexadecenoyl-CoA (n-C16:1CoA) [cytosol] + Diphosphate [cytosol] | several | - | WP_092775803.1 | -
Fatty-acid-CoA ligase (octadecanoate transport via vectoral Co-A coupling) | ATP [cytosol] + CoA [cytosol] + H+ [periplasm] + Octadecanoate (n-C18:0) [periplasm] → AMP [cytosol] + H+ [cytosol] + Diphosphate [cytosol] + Stearoyl-CoA (n-C18:0CoA) [cytosol] | several | - | WP_092775803.1 | -
Fatty-acid-CoA ligase (octadecenoate transport via vectoral Co-A coupling) | ATP [cytosol] + CoA [cytosol] + H+ [periplasm] + Octadecenoate (n-C18:1) [periplasm] → AMP [cytosol] + H+ [cytosol] + Octadecenoyl-CoA (n-C18:1CoA) [cytosol] + Diphosphate [cytosol] | several | - | WP_092775803.1 | -
Fatty-acid-CoA ligase (hexanoate transport via vectoral Co-A coupling) | ATP [cytosol] + CoA [cytosol] + H+ [periplasm] + Hexanoate (n-C6:0) [periplasm] → AMP [cytosol] + H+ [cytosol] + Hexanoyl-CoA (n-C6:0CoA) [cytosol] + Diphosphate [cytosol] | several | - | WP_092775803.1 or WP_092778766.1 | -
Fatty-acid-CoA thioesterase (hexanoate) | H2O + Hexanoyl-CoA (n-C6:0CoA) → CoA + H+ + Hexanoate (n-C6:0) | cytosol | - | - | -
Fatty-acid-CoA ligase (octanoate transport via vectoral Co-A coupling) | ATP [cytosol] + CoA [cytosol] + H+ [periplasm] + Octanoate (n-C8:0) [periplasm] → AMP [cytosol] + H+ [cytosol] + Octanoyl-CoA (n-C8:0CoA) [cytosol] + Diphosphate [cytosol] | several | - | WP_092775803.1 or WP_092778766.1 | -
Glucosamine-1-phosphate N-acetyltransferase | Acetyl-CoA + D-Glucosamine 1-phosphate → N-Acetyl-D-glucosamine 1-phosphate + CoA + H+ | cytosol | 2.3.1.157 | WP_092780928.1 | -
UDP-N-acetylglucosamine diphosphorylase | N-Acetyl-D-glucosamine 1-phosphate + H+ + UTP → Diphosphate + UDP-N-acetyl-D-glucosamine | cytosol | 2.7.7.23 | WP_092780928.1 | -
UDP-N-acetylglucosamine 1-carboxyvinyltransferase | Phosphoenolpyruvate + UDP-N-acetyl-D-glucosamine → Phosphate + UDP-N-acetyl-3-O-(1-carboxyvinyl)-D-glucosamine | cytosol | 2.5.1.7 | WP_092779258.1 | -
UDP-N-acetylenolpyruvoylglucosamine reductase | H+ + NADPH + UDP-N-acetyl-3-O-(1-carboxyvinyl)-D-glucosamine → NADP+ + UDP-N-acetylmuramate | cytosol | 1.3.1.98 | WP_092782614.1 | -
UDP-N-acetylmuramoyl-L-alanine synthetase | L-Alanine + ATP + UDP-N-acetylmuramate → ADP + H+ + Phosphate + UDP-N-acetylmuramoyl-L-alanine | cytosol | 6.3.2.8 | WP_092782605.1 | -
UDP-N-acetylmuramoyl-L-alanyl-D-glutamate synthetase | ATP + D-Glutamate + UDP-N-acetylmuramoyl-L-alanine → ADP + H+ + Phosphate + UDP-N-acetylmuramoyl-L-alanyl-D-glutamate | cytosol | 6.3.2.9 | WP_092777919.1 | -
UDP-N-acetylmuramoyl-L-alanyl-D-glutamyl-meso-2,6-diaminopimelate synthetase | Meso-2,6-Diaminoheptanedioate + ATP + UDP-N-acetylmuramoyl-L-alanyl-D-glutamate → ADP + H+ + Phosphate + UDP-N-acetylmuramoyl-L-alanyl-D-gamma-glutamyl-meso-2,6-diaminopimelate | cytosol | 6.3.2.13 | WP_092777929.1 | -
Alpha-D-glucose cytidylyltransferase | CTP + D-Glucose 1-phosphate + H+ ⇌ Diphosphate + CDP-glucose | cytosol | 2.7.7.33 | - | -
CDP glucose 4 6 dehydratase | CDP-glucose → H2O + CDP-4-dehydro-6-deoxy-D-glucose | cytosol | 4.2.1.45 | - | -
CDP 4 dehydro 6 deoxyglucose reductase | H+ + NADH + CDP-4-dehydro-6-deoxy-D-glucose → H2O + NAD+ + CDP-4-dehydro-3-6-dideoxy-D-glucose | cytosol | - | - | -
CDP abequose synthase | H+ + NADH + CDP-4-dehydro-3-6-dideoxy-D-glucose → NAD+ + CDP-abequose | cytosol | - | - | -
Abequosyl transferase | CDP-abequose + Undecaprenyl diphosphate galactose-rhamnose-mannose → CDP + H+ + Undecaprenyl diphosphate galactose-rhamnose-mannose-abequose | cytosol | - | - | -
O-antigen Acetyl-Transferase | Acetyl-CoA + Undecaprenyl diphosphate galactose-rhamnose-mannose-abequose → CoA + Undecaprenyl diphosphate galactose-rhamnose-mannose-abequose-acetyl | cytosol | - | - | -
Glucose-1-phosphate thymidylyltransferase | DTTP + D-Glucose 1-phosphate + H+ → DTDPglucose + Diphosphate | cytosol | 2.7.7.24 | WP_092782078.1 | -
DTDPglucose 4,6-dehydratase | DTDPglucose → DTDP-4-dehydro-6-deoxy-D-glucose + H2O | cytosol | 4.2.1.46 | WP_092783869.1 or WP_092784093.1 | -
DTDP-4-dehydrorhamnose 3,5-epimerase | DTDP-4-dehydro-6-deoxy-D-glucose → DTDP-4-dehydro-6-deoxy-L-mannose | cytosol | 5.1.3.13 | WP_092784096.1 | -
DTDP-4-dehydrorhamnose reductase | DTDP-4-dehydro-6-deoxy-L-mannose + H+ + NADPH → DTDP-L-rhamnose + NADP+ | cytosol | 1.1.1.133 | WP_092783983.1 | -
Rhamnosyl transferase | DTDP-L-rhamnose + Undecaprenyl diphosphate galactose → DTDP + H+ + Undecaprenyl diphosphate galactose-rhamnose | cytosol | - | - | -
Mannosyl transferase | GDP-D-mannose + Undecaprenyl diphosphate galactose-rhamnose → GDP + H+ + Undecaprenyl diphosphate galactose-rhamnose-mannose | cytosol | - | - | -
UTP-glucose-1-phosphate uridylyltransferase (irreversible) | D-Glucose 1-phosphate + H+ + UTP → Diphosphate + UDPglucose | cytosol | 2.7.7.9 | WP_092778439.1 or WP_092783650.1 | -
UDPglucose 6-dehydrogenase | H2O + 2 NAD+ + UDPglucose → 3 H+ + 2 NADH + UDP-D-glucuronate | cytosol | 1.1.1.22 | WP_092784043.1 | -
Glutamine-fructose-6-phosphate transaminase | D-Fructose 6-phosphate + L-Glutamine → D-Glucosamine 6-phosphate + L-Glutamate | cytosol | 2.6.1.16 | WP_092780931.1 | -
Phosphoglucosamine mutase | D-Glucosamine 1-phosphate ⇌ D-Glucosamine 6-phosphate | cytosol | 5.4.2.10 | WP_092783251.1 | -
Glutamate racemase | D-Glutamate ⇌ L-Glutamate | cytosol | 5.1.1.3 | WP_092777182.1 | -
Mannose-1-phosphate guanylyltransferase (GDP) | GDP + H+ + D-Mannose 1-phosphate → GDP-D-mannose + Phosphate | cytosol | 2.7.7.22 | WP_092781478.1 | -
Murein D,D-carboxypeptidase (murein5px4p) (periplasm) | H2O + Two disacharide linked murein units, pentapeptide crosslinked tetrapeptide (A2pm->D-ala) (middle of chain) → D-Alanine + Two disacharide linked murein units, tetrapeptide corsslinked tetrapeptide (A2pm->D-ala) (middle of chain) | extracellular space | 3.4.16.4 | WP_092777032.1 | -
Murein D,D-carboxypeptidase (murein5px4px4p) (periplasm) | H2O + Three disacharide linked murein units (pentapeptide crosslinked tetrapeptide (A2pm->D-ala) tetrapeptide corsslinked tetrapeptide (A2pm->D-ala)) (middle of chain) → D-Alanine + Three disacharide linked murein units (tetrapeptide crosslinked tetrapeptide (A2pm->D-ala) & tetrapeptide corsslinked tetrapeptide (A2pm->D-ala)) (middle of chain) | extracellular space | 3.4.16.4 | WP_092777032.1 | -
Murein D,D-carboxypeptidase (murein5p5p) (periplasm) | H2O + Two linked disacharide pentapeptide murein units (uncrosslinked, middle of chain) → D-Alanine + Two linked disacharide pentapeptide and tetrapeptide murein units (uncrosslinked, middle of chain) | extracellular space | 3.4.16.4 | WP_092777032.1 | -
Murein D,D-carboxypeptidase (murein5p4p) (periplasm) | H2O + Two linked disacharide pentapeptide and tetrapeptide murein units (uncrosslinked, middle of chain) → D-Alanine + Two linked disacharide tetrapeptide murein units (uncrosslinked, middle of chain) | extracellular space | 3.4.16.4 | WP_092777032.1 | -
Murein D,D-carboxypeptidase (murein5p3p) (periplasm) | H2O + Two linked disacharide pentapeptide and tripeptide murein units (uncrosslinked, middle of chain) → D-Alanine + Two linked disacharide tetrapeptide and tripeptide murein units (uncrosslinked, middle of chain) | extracellular space | 3.4.16.4 | WP_092777032.1 | -
Myo-inositol 1-phosphatase | H2O + 1D-myo-Inositol 1-phosphate → Myo-Inositol + Phosphate | cytosol | 3.1.3.25 | WP_092778861.1 or WP_092779546.1 or WP_092781004.1 or WP_092784299.1 | -
Phospholipase A (phosphatidylglycerol) | H2O + 0.02 Phosphatidylglycerol (Ecoli) → H+ + 0.36 Hexadecanoate (n-C16:0) + 0.07 Hexadecenoate (n-C16:1) + 0.5 Octadecenoate (n-C18:1) + 0.02 Tetradecanoate (n-C14:0) + 0.05 Tetradecenoate (n-C14:1) + 0.02 Acyl-glycerophosphoglycerol (E.coli) | cytosol | - | - | -
Lysophospholipase L (acyl-glycerophosphoglycerol) | H2O + 0.02 Acyl-glycerophosphoglycerol (E.coli) → Glycerophosphoglycerol + H+ + 0.36 Hexadecanoate (n-C16:0) + 0.07 Hexadecenoate (n-C16:1) + 0.5 Octadecenoate (n-C18:1) + 0.02 Tetradecanoate (n-C14:0) + 0.05 Tetradecenoate (n-C14:1) | cytosol | - | WP_092783275.1 | -
Undecaprenyl-diphosphatase | H2O + Undecaprenyl diphosphate → H+ + Phosphate + Undecaprenyl phosphate | cytosol | - | WP_092783961.1 | -
Undecaprenol-phosphate galactosephosphotransferase | 2 H+ + Undecaprenyl phosphate + UDPgalactose → UMP + Undecaprenyl diphosphate galactose | cytosol | - | - | -
Undecaprenyl-diphosphatase (periplasm) | H2O + Undecaprenyl diphosphate → H+ + Phosphate + Undecaprenyl phosphate | extracellular space | - | WP_092783961.1 | -

Genes: WP_092776510.1, WP_092779979.1, WP_092776866.1, WP_092777174.1, WP_092777283.1, WP_092780773.1, WP_092776186.1, WP_092778699.1, WP_092780584.1, WP_092782790.1, WP_092783037.1, WP_092783502.1, WP_092782617.1, WP_092776465.1, WP_092779977.1, WP_092775803.1, WP_092778766.1, WP_092780928.1, WP_092782078.1, WP_092778439.1, WP_092783650.1, WP_092780931.1, WP_092777182.1, WP_092783275.1, WP_092781478.1, WP_092777032.1, WP_092778861.1, WP_092779546.1, WP_092781004.1, WP_092784299.1, WP_092777925.1, WP_092783251.1, WP_092784096.1, WP_092783983.1, WP_092783869.1, WP_092784093.1, WP_092777929.1, WP_092779258.1, WP_092782602.1, WP_092777919.1, WP_092782605.1, WP_092782614.1, WP_092783961.1, WP_092784043.1, WP_092777927.1